Organism: Sorghum bicolor
Source: MapMan bin assignment (PLAZA 5.0)

Genes assigned to this bin (3):
- LOC8068599 (chaperone protein dnaJ 16)
- LOC8061480 (chaperone protein dnaJ 16)
- LOC8068816 (chaperone protein dnaJ 15)

MapMan bin: External stimuli response > gravity > sensing and signalling > signalling protein factor (ARG1)
Identifier: 26.3.1.7
Parent bin: External stimuli response > gravity > sensing and signalling
